Lipoprotein biosynthesis (signal peptide cleavage) in Hephaestia caeni

Class: Protein modification. Proteins placed by automatic annotation (unreviewed entries).

Other members. Genes: lspA (DFR49_3432, A0A397NJ38)
